Organism: Utricularia gibba
Source: MapMan bin assignment (PLAZA 5.0)

Ion-chelate reductase (2):
unitig_0.g1261, unitig_749.g13786

MapMan bin: Nutrient uptake > metal homeostasis > reduction-based strategy uptake
Identifier: 25.4.1
Parent bin: Nutrient uptake > metal homeostasis
Child terms with annotated genes: Nutrient uptake > metal homeostasis > reduction-based strategy uptake > metal ion-chelate reductase (FRO) (2)
